MapMan bin: Protein biosynthesis > translation initiation > Pre-Initiation Complex (PIC) module > eIF2 Met-tRNA binding factor activity > eIF2-GDP recycling complex (eIF2B) > component eIF2B-beta
Species: Ananas comosus
Database: MapMan bin assignment (PLAZA 5.0)
Identifier: 17.4.1.2.3.2
Parent bin: Protein biosynthesis > translation initiation > Pre-Initiation Complex (PIC) module > eIF2 Met-tRNA binding factor activity > eIF2-GDP recycling complex (eIF2B)

Genes assigned to this bin (1):
- Aco003982
